Target: Trnp1
Organism: Mus musculus (translated from human by orthology)
Identifier: Q80ZI1
Protein name: TMF-regulated nuclear protein 1

Regulation collected from pathway and interaction resources:
1. Ar (Androgen receptor) regulates transcription of Trnp1 [HTRIdb; PMID 20610535]
2. E2f4 (Transcription factor E2F4) regulates transcription of Trnp1 [HTRIdb; PMID 17531812]